Glycerophospholipid metabolism in Acetobacter syzygii

Class: Membrane lipid metabolism. Proteins placed by automatic annotation (unreviewed entries).

Member: glycerol-3-phosphate dehydrogenase [NAD(P)(+)] (EC 1.1.1.94); glycerol-3-phosphate dehydrogenase (NAD(+)) (EC 1.1.1.8). Genes: gpsA (B9K05_05450, A0A270BR09)
  sn-glycerol 3-phosphate + NAD(+) = dihydroxyacetone phosphate + NADH + H(+) [RHEA:11092]
  sn-glycerol 3-phosphate + NADP(+) = dihydroxyacetone phosphate + NADPH + H(+) [RHEA:11096]
